2725477.13 (emmamglass/ProbioticsAndWomensHealth): Biosynthesis of unsaturated fatty acids
Organism: Pseudomonas tohonis
3 reactions and 34 genes.
The model file names no subsystems; reactions are grouped by the subsystem or pathway that their identifiers have in BiGG, VMH, KEGG or MetaCyc, so a group may be only a fragment of its pathway.
Gene identifiers with a prefix, such as spoa:EQM13_17665, appear to be sequence matches in KEGG and can belong to other species.

1. rxn07573 (rxn07573_c), EC 1.1.1.-
   3-Oxostearoyl-CoA + NADPH + H+ <-> 3-Hydroxystearoyl-CoA + NADP  (cytosol)
   Genes: spoa:EQM13_17665 or aad:TC41_2311 or hje:HacjB3_15951 or pkc:PKB_2445 or psta:BGK56_04860 or idi:CWC33_10415 or rul:UC8_13170 or chon:NIES4102_33450 or hyj:FHG12_03065 or hqi:H9L05_06265 or phs:C2L64_43005 or dwd:DSCW_59060 or pre:PCA10_38600 or hyz:AXW84_22635 or nmv:NITMOv2_2002 or mhd:Marky_1670 or pagh:NIES204_35430 or jeo:JMA_08720 or pstu:UIB01_07930 or plw:D5F53_31075 or samy:DB32_001412 or pre:PCA10_50550 or chel:AL346_02695 or pkc:PKB_2809 or pre:PCA10_14780 or palc:A0T30_04445 or pset:THL1_4732 or bsd:BLASA_2571 or rjg:CCGE525_14935 or dwd:DSCW_59070 or pnl:PNK_1870 or pset:THL1_3130

2. rxn07725 (rxn07725_c), EC 4.2.1.-
   (6Z,9Z,12Z,15Z,18Z,21Z)-3-Hydroxytetracosahexa-6,9,12,15,18,21- enoyl-CoA <-> (2E,6Z,9Z,12Z,15Z,18Z,21Z)-Tetracosahepta-2,6,9,12,15,18,21-enoyl- CoA + H2O  (cytosol)
   Genes: pmy:Pmen_1580 or pset:THL1_2276

3. rxn07741 (rxn07741_c), EC 4.2.1.-
   (6Z,9Z,12Z,15Z,18Z)-3-Hydroxytetracosapenta-6,9,12,15,18-enoyl-CoA <-> (2E,6Z,9Z,12Z,15Z,18Z)-Tetracosahexa-2,6,9,12,15,18-enoyl-CoA + H2O  (cytosol)
   Genes: pmy:Pmen_1580 or pset:THL1_2276